# Starch and sucrose metabolism - Brachybacterium kimchii
KEGG pathway bki00500
Organism: Brachybacterium kimchii (Prokaryotes > Bacteria > Actinomycetota > Brachybacterium)
Derived from the reference map by orthology, which does not show that the pathway is active here.
Class: Metabolism > Carbohydrate metabolism

Trehalose biosynthesis, D-glucose-1P => trehalose (module M00565, partly present)
(1) D-Glucose 1-phosphate => ADP-glucose. ATP + D-Glucose 1-phosphate <=> Diphosphate + ADP-glucose (R00948, EC 2.7.7.27). Catalysed by glucose-1-phosphate adenylyltransferase: glgC (M4486_05585).
(2) ADP-glucose => Amylose. Reaction R02421. No gene is listed for this step.
(3) Amylose <=> Starch (R02110, EC 2.4.1.18). Catalysed by 1,4-alpha-glucan branching enzyme: glgB (M4486_02495).
(4) Starch => Maltodextrin. Starch + n H2O <=> (n+1) Maltodextrin (R11261, EC 3.2.1.68). Catalysed by isoamylase: glgX (M4486_02505), glgX (M4486_06805).
(5) Maltodextrin <=> 1-alpha-D-[(1->4)-alpha-D-Glucosyl](n-1)-alpha-D-glucopyranoside (R01824, EC 5.4.99.15). Catalysed by (1->4)-alpha-D-glucan 1-alpha-D-glucosylmutase: treY (M4486_06810).
(6) 1-alpha-D-[(1->4)-alpha-D-Glucosyl](n-1)-alpha-D-glucopyranoside => alpha,alpha-Trehalose. 1-alpha-D-[(1->4)-alpha-D-Glucosyl](n-1)-alpha-D-glucopyranoside + H2O <=> alpha,alpha-Trehalose + Maltodextrin (R11256, EC 3.2.1.141). Catalysed by maltooligosyltrehalose trehalohydrolase: treZ (M4486_06815).

Glycogen degradation, glycogen => glucose-6P (module M00855, partly present)
(1) Starch => D-Glucose 1-phosphate. Starch + Orthophosphate <=> Amylose + D-Glucose 1-phosphate (R02111, EC 2.4.1.1). Catalysed by glycogen phosphorylase: glgP (M4486_07820); 4-alpha-glucanotransferase: malQ (M4486_07070).
(2) D-Glucose 1-phosphate <=> D-Glucose 6-phosphate (R08639, EC 5.4.2.2). Catalysed by phosphoglucomutase: pgm (M4486_10890).

Further reactions
* D-Glucose 1-phosphate => UDP-glucose. UTP + D-Glucose 1-phosphate <=> Diphosphate + UDP-glucose (R00289, EC 2.7.7.9). Catalysed by UTP--glucose-1-phosphate uridylyltransferase: M4486_03280.
* D-Glucose => D-Glucose 6-phosphate. ATP + D-Glucose <=> ADP + D-Glucose 6-phosphate (R00299, EC 2.7.1.2). Catalysed by glucokinase: M4486_00835, M4486_06570.
* D-Glucose 6-phosphate <=> D-Fructose 6-phosphate (R00771, EC 5.3.1.9). Catalysed by glucose-6-phosphate isomerase: pgi (M4486_08085).
* UDP-glucose + D-Glucose 6-phosphate => alpha,alpha'-Trehalose 6-phosphate. UDP-glucose + alpha-D-Glucose 6-phosphate <=> UDP + alpha,alpha'-Trehalose 6-phosphate (R02737, EC 2.4.1.15). Catalysed by trehalose 6-phosphate synthase: M4486_02340.
* D-Glucose 1-phosphate + ADP-glucose => alpha-Maltose 1-phosphate. ADP-glucose + D-Glucose 1-phosphate <=> ADP + alpha-Maltose 1-phosphate (R11530, EC 2.4.1.342). Catalysed by alpha-maltose-1-phosphate synthase: glgA (M4486_05590).
* alpha-Maltose 1-phosphate => Amylose. alpha-Maltose 1-phosphate + Amylose(n) <=> Orthophosphate + Amylose(n+2) (R09994, EC 2.4.99.16). Catalysed by starch synthase (maltosyl-transferring): M4486_02500.
* Cellobiose => D-Glucose. Cellobiose + H2O <=> 2 D-Glucose (R00306, EC 3.2.1.21). Catalysed by beta-glucosidase: M4486_11850; beta-glucosidase: M4486_11615.
* 6-Phospho-beta-D-glucosyl-(1,4)-D-glucose => D-Glucose 6-phosphate + D-Glucose. 6-Phospho-beta-D-glucosyl-(1,4)-D-glucose + H2O <=> D-Glucose + D-Glucose 6-phosphate (R00839, EC 3.2.1.86). Catalysed by 6-phospho-beta-glucosidase: M4486_12760.
* Cellodextrin => Cellobiose + D-Glucose. Cellodextrin + (n-2) H2O <=> (n-2) D-Glucose + Cellobiose (R02887, EC 3.2.1.21). Catalysed by beta-glucosidase: M4486_11850; beta-glucosidase: M4486_11615.
* Starch <=> Dextrin + Maltose (R02112, EC 3.2.1.1, 3.2.1.133). Catalysed by cyclomaltodextrinase / maltogenic alpha-amylase / neopullulanase: M4486_12840; maltose alpha-D-glucosyltransferase / alpha-amylase: treS (M4486_18515).
* Maltose => D-Glucose. Maltose + H2O <=> 2 D-Glucose (R00028, EC 3.2.1.20). Catalysed by alpha-glucosidase: M4486_15090.
* Maltose <=> alpha,alpha-Trehalose (R01557, EC 5.4.99.16). Catalysed by maltose alpha-D-glucosyltransferase / alpha-amylase: treS.
* Maltose => D-Glucose + Amylose. Amylose + n D-Glucose <=> n Maltose (R05196, EC 2.4.1.25). Catalysed by 4-alpha-glucanotransferase: malQ.
* Cyclomaltodextrin => Maltodextrin. Cyclomaltodextrin + H2O <=> Maltodextrin (R03122, EC 3.2.1.54). Catalysed by cyclomaltodextrinase / maltogenic alpha-amylase / neopullulanase: M4486_12840.
* Maltodextrin => Maltose. Maltodextrin + H2O <=> Maltose (R11262, EC 3.2.1.1, 3.2.1.133). Catalysed by cyclomaltodextrinase / maltogenic alpha-amylase / neopullulanase: M4486_12840; maltose alpha-D-glucosyltransferase / alpha-amylase: treS.
* Sucrose => D-Glucose + D-Fructose. Sucrose + H2O <=> D-Fructose + D-Glucose (R00801, EC 3.2.1.20). Catalysed by alpha-glucosidase: M4486_15090.
* D-Fructose => D-Fructose 6-phosphate. ATP + D-Fructose <=> ADP + D-Fructose 6-phosphate (R00760, EC 2.7.1.4). Catalysed by fructokinase: M4486_00465.
* beta-D-Glucoside => D-Glucose. beta-D-Glucoside + H2O <=> D-Glucose + ROH (R03527, EC 3.2.1.21). Catalysed by beta-glucosidase: M4486_11850; beta-glucosidase: M4486_11615.

Compounds on the reference map, across all species
UDP-glucose; D-Glucose; D-Fructose 6-phosphate; Sucrose; D-Glucose 6-phosphate; D-Fructose; D-Glucose 1-phosphate; Cellobiose; Maltose; Isomaltose; Starch; Dextran; GDP-glucose; ADP-glucose; CDP-glucose; beta-D-Glucose 1-phosphate; alpha,alpha'-Trehalose 6-phosphate; Amylose; Dextrin; Cellulose; beta-D-Glucoside; 1,3-beta-D-Glucan; Cyclomaltodextrin; alpha,alpha-Trehalose; alpha-D-Glucose 1,6-bisphosphate; Levanbiose; Cellodextrin; Maltodextrin; Sucrose 6'-phosphate; Maltose 6'-phosphate; (2,1-beta-D-Fructosyl)n; 6-Phospho-beta-D-glucosyl-(1,4)-D-glucose; 3-Ketosucrose; Levan; 1-alpha-D-[(1->4)-alpha-D-Glucosyl](n-1)-alpha-D-glucopyranoside; Sucrose 6-phosphate; alpha-Maltose 1-phosphate

Related pathways
* Glycolysis / Gluconeogenesis; Amino sugar and nucleotide sugar metabolism
